Organism: Tripterygium wilfordii
Source: MapMan bin assignment (PLAZA 5.0)

Genes assigned to this bin (20):
TWI73G1247 TWI14G0075 TWI79G1779 TWI59G1073 TWI38G2257 TWI73G0760 TWI15G0095 TWI23G0658 TWI79G1597 TWI79G0592 TWI53G2101 TWI63G0357 TWI14G1381 TWI12G1296 TWI38G2352 TWI81G1042 TWI36G0751 TWI31G1485 TWI09G1239 TWI59G0872

MapMan bin: Protein modification > phosphorylation > CMGC protein kinase superfamily > protein kinase (MAPK)
Identifier: 18.4.3.6
Parent bin: Protein modification > phosphorylation > CMGC protein kinase superfamily
